Galactose metabolism in Pseudothermotoga hypogea DSM 11164 = NBRC 106472

Class: Carbohydrate metabolism. Proteins placed by automatic annotation (unreviewed entries).

Member: UDP-glucose--hexose-1-phosphate uridylyltransferase (EC 2.7.7.12). Genes: AJ81_08655 (A0A0X1KSK9)
  alpha-D-galactose 1-phosphate + UDP-alpha-D-glucose = alpha-D-glucose 1-phosphate + UDP-alpha-D-galactose [RHEA:13989]
Other members. Genes: AJ81_04540 (A0A0X1KQY6)
